Pathway: Nicotinate and nicotinamide metabolism - Burkholderia contaminans
KEGG pathway bcon00760
Organism: Burkholderia contaminans (Prokaryotes > Bacteria > Betaproteobacteria > Burkholderia)
Genes are placed on KEGG's reference pathway by orthology. The organism may not use every step.
Class: Metabolism > Metabolism of cofactors and vitamins

NAD biosynthesis, aspartate => quinolinate => NAD (module M00115, complete in this genome)
(1) L-Aspartate => Iminoaspartate. L-Aspartate + Oxygen <=> Iminoaspartate + Hydrogen peroxide (R00481, EC 1.4.3.16). Catalysed by L-aspartate oxidase: NL30_30770. Alternatively: L-Aspartate + NAD+ <=> Iminoaspartate + NADH + H+ (R07410, EC 1.4.1.21). Catalysed by aspartate dehydrogenase: NL30_02835. Alternatively: L-Aspartate + NADP+ <=> Iminoaspartate + NADPH + H+ (R07407, EC 1.4.1.21). Catalysed by aspartate dehydrogenase: NL30_02835.
(2) Iminoaspartate => Quinolinate. Quinolinate + 2 H2O + Orthophosphate <=> Iminoaspartate + Glycerone phosphate (R04292, EC 2.5.1.72). Catalysed by quinolinate synthase: NL30_30780.
(3) Quinolinate => Nicotinate D-ribonucleotide. Nicotinate D-ribonucleotide + Diphosphate + CO2 <=> Quinolinate + 5-Phospho-alpha-D-ribose 1-diphosphate (R03348, EC 2.4.2.19). Catalysed by nicotinate-nucleotide pyrophosphorylase (carboxylating): NL30_30775.
(4) Nicotinate D-ribonucleotide <=> Deamino-NAD+. ATP + Nicotinate D-ribonucleotide <=> Diphosphate + Deamino-NAD+ (R03005, EC 2.7.7.1, 2.7.7.18). Catalysed by nicotinate-nucleotide adenylyltransferase: NL30_29530; bifunctional NMN adenylyltransferase/nudix hydrolase: NL30_01870.
(5) Deamino-NAD+ => NAD+. ATP + Deamino-NAD+ + Ammonia <=> AMP + Diphosphate + NAD+ (R00189, EC 6.3.1.5). Catalysed by NAD+ synthase: NL30_00175. Alternatively: ATP + Deamino-NAD+ + L-Glutamine + H2O <=> AMP + Diphosphate + NAD+ + L-Glutamate (R00257, EC 6.3.5.1). Catalysed by NAD+ synthase (glutamine-hydrolysing): NL30_30320.

Nicotinate degradation, nicotinate => fumarate (module M00622, complete in this genome)
(1) Nicotinate => 6-Hydroxynicotinate. Nicotinate + H2O + 2 Ferricytochrome <=> 6-Hydroxynicotinate + 2 Ferrocytochrome + 2 H+ (R09473, EC 1.17.2.1). Catalysed by nicotinate dehydrogenase subunit A: NL30_06900, NL30_31255; nicotinate dehydrogenase subunit B: NL30_06895, NL30_06930, NL30_31260.
(2) 6-Hydroxynicotinate => 2,5-Dihydroxypyridine. 6-Hydroxynicotinate + NADH + Oxygen + H+ <=> 2,5-Dihydroxypyridine + NAD+ + CO2 + H2O (R08764, EC 1.14.13.114). Catalysed by 6-hydroxynicotinate 3-monooxygenase: NL30_06905.
(3) 2,5-Dihydroxypyridine => N-Formylmaleamic acid. 2,5-Dihydroxypyridine + Oxygen <=> N-Formylmaleamic acid (R09125, EC 1.13.11.9). Catalysed by 2,5-dihydroxypyridine 5,6-dioxygenase: NL30_06920.
(4) N-Formylmaleamic acid => Maleamate. N-Formylmaleamic acid + H2O <=> Maleamate + Formate (R09126, EC 3.5.1.106). Catalysed by N-formylmaleamate deformylase: NL30_06915.
(5) Maleamate => Maleic acid. Maleic acid + Ammonia <=> Maleamate + H2O (R03540, EC 3.5.1.107). Catalysed by maleamate amidohydrolase: NL30_06925.
(6) Maleic acid <=> Fumarate (R01087, EC 5.2.1.1). Catalysed by maleate isomerase: NL30_06910.

Further reactions
* Succinate semialdehyde => Succinate. Succinate semialdehyde + NAD+ + H2O <=> Succinate + NADH + H+ (R00713, EC 1.2.1.16). Catalysed by succinate-semialdehyde dehydrogenase / glutarate-semialdehyde dehydrogenase: gabD (NL30_31950), gabD (NL30_32470), gabD (NL30_16620), gabD (NL30_35640), NL30_04765.
* Succinate semialdehyde => Succinate. Succinate semialdehyde + NADP+ + H2O <=> Succinate + NADPH + H+ (R00714, EC 1.2.1.16, 1.2.1.79). Catalysed by succinate-semialdehyde dehydrogenase / glutarate-semialdehyde dehydrogenase: gabD, NL30_04765.
* Nicotinate D-ribonucleotide <=> Nicotinate. Nicotinate D-ribonucleotide + Diphosphate + ADP + Orthophosphate <=> Nicotinate + 5-Phospho-alpha-D-ribose 1-diphosphate + ATP + H2O + H+ (R01724, EC 6.3.4.21). Catalysed by nicotinate phosphoribosyltransferase: NL30_10150.
* Nicotinate D-ribonucleotide => Nicotinate D-ribonucleoside. Nicotinate D-ribonucleotide + H2O <=> Nicotinate D-ribonucleoside + Orthophosphate (R03346, EC 3.1.3.5). Catalysed by 5'/3'-nucleotidase: NL30_24180, NL30_13715.
* Nicotinamide => Nicotinate. Nicotinamide + H2O <=> Nicotinate + Ammonia (R01268, EC 3.5.1.19). Catalysed by nicotinamidase/pyrazinamidase: NL30_13275.
* Nicotinamide D-ribonucleotide <=> NAD+. ATP + Nicotinamide D-ribonucleotide <=> Diphosphate + NAD+ (R00137, EC 2.7.7.1, 2.7.7.18). Catalysed by nicotinate-nucleotide adenylyltransferase: NL30_29530; bifunctional NMN adenylyltransferase/nudix hydrolase: NL30_01870.
* NAD+ => NADP+. ATP + NAD+ <=> ADP + NADP+ (R00104, EC 2.7.1.23). Catalysed by NAD+ kinase: ppnK (NL30_11990).
* NAD+ <=> NADP+. NADPH + NAD+ + H+ <=> NADP+ + NADH + H+ (R13176, EC 7.1.1.1). Catalysed by proton-translocating NAD(P)+ transhydrogenase subunit alpha: pntA (NL30_35265); proton-translocating NAD(P)+ transhydrogenase subunit beta: pntB (NL30_35270).
* Nicotinamide D-ribonucleotide <=> Nicotinamide. Nicotinamide D-ribonucleotide + Diphosphate <=> Nicotinamide + 5-Phospho-alpha-D-ribose 1-diphosphate (R01271, EC 2.4.2.12). Catalysed by nicotinamide phosphoribosyltransferase: NL30_01875.
* Nicotinamide D-ribonucleotide => Nicotinate D-ribonucleotide. Nicotinamide D-ribonucleotide + H2O <=> Nicotinate D-ribonucleotide + Ammonia (R02322, EC 3.5.1.42). Catalysed by nicotinamide-nucleotide amidase: NL30_20955.
* Nicotinamide D-ribonucleotide => Nicotinamide-beta-riboside. Nicotinamide D-ribonucleotide + H2O <=> Nicotinamide-beta-riboside + Orthophosphate (R02323, EC 3.1.3.5). Catalysed by 5'/3'-nucleotidase: NL30_24180, NL30_13715.

Modules complete in this genome
* NAD biosynthesis, aspartate => quinolinate => NAD (M00115)
* Nicotinate degradation, nicotinate => fumarate (M00622)
